# Degradation of flavonoids - Kaistella faecalis
KEGG pathway cfae00946
Organism: Kaistella faecalis (Prokaryotes > Bacteria > Bacteroidota > Kaistella)
Genes are placed on KEGG's reference pathway by orthology. The organism may not use every step.
Class: Metabolism > Biosynthesis of other secondary metabolites

[Reactions]
- Daidzin => Daidzein. Daidzin + H2O <=> Daidzein + beta-D-Glucose (R13051, EC 3.2.1.21). Catalysed by beta-glucosidase: bglX (LL667_01845).
- Genistin => Genistein. Genistin + H2O <=> Genistein + beta-D-Glucose (R13052, EC 3.2.1.21). Catalysed by beta-glucosidase: bglX.
- Isoquercitrin => Quercetin. Isoquercitrin + H2O <=> Quercetin + beta-D-Glucose (R13065, EC 3.2.1.21). Catalysed by beta-glucosidase: bglX.
- Naringenin 7-O-beta-D-glucoside => Naringenin. Naringenin 7-O-beta-D-glucoside + H2O <=> Naringenin + beta-D-Glucose (R13081, EC 3.2.1.21). Catalysed by beta-glucosidase: bglX.
